Organism: Fragaria vesca
Source: MapMan bin assignment (PLAZA 5.0)

Genes assigned to this bin (4):
FvH4_3g37240, FvH4_2g30830, FvH4_6g12620, FvH4_6g12630

MapMan bin: Nutrient uptake > metal homeostasis > copper > uptake transport > copper transporter (COPT)
Identifier: 25.4.3.2.1
Parent bin: Nutrient uptake > metal homeostasis > copper > uptake transport
